GMP biosynthesis in Marinobacter gudaonensis

Class: Purine metabolism. Proteins placed by automatic annotation (unreviewed entries).

Sub-pathway: GMP from XMP (L-Gln route)
Step 1 of 1: GMP synthase (glutamine-hydrolyzing) (EC 6.3.5.2). Genes: guaA (SAMN04488073_0603, A0A1I6GEP3)
  XMP + L-glutamine + ATP + H2O = GMP + L-glutamate + AMP + diphosphate + 2 H(+) [RHEA:11680]
